Organism: Paludibacter propionicigenes WB4. Proteins placed by automatic annotation (unreviewed entries).

Sub-pathway: L-homocysteine from S-adenosyl-L-homocysteine
Step 1 of 1: adenosylhomocysteinase (EC 3.13.2.1). Genes: ahcY (Palpr_2392, E4T730)
  S-adenosyl-L-homocysteine + H2O = L-homocysteine + adenosine [RHEA:21708]

Pathway: L-homocysteine biosynthesis (amino-acid biosynthesis) in Paludibacter propionicigenes WB4.
